Tetrahydrofolate biosynthesis in Epicoccum nigrum

Class: Cofactor biosynthesis. Proteins placed by automatic annotation (unreviewed entries).

Sub-pathway: 4-aminobenzoate from chorismate
Step 1 of 2: aminodeoxychorismate synthase (EC 2.6.1.85). Genes: B5807_06493 (A0A1Y2LXX7)
  chorismate + L-glutamine = 4-amino-4-deoxychorismate + L-glutamate [RHEA:11672]

Not placed at a step:
Other members. Genes: B5807_07554 (A0A1Y2LV26), B5807_07864 (A0A1Y2LX89)
